Organism: Cellulophaga lytica DSM 7489. Proteins placed by automatic annotation (unreviewed entries).

Member: N-acetylmuramic acid 6-phosphate etherase (EC 4.2.1.126). Genes: murQ (Celly_0239, F0RH36)
  N-acetyl-D-muramate 6-phosphate + H2O = N-acetyl-D-glucosamine 6-phosphate + (R)-lactate [RHEA:26410]

Pathway: N-acetylmuramate degradation (amino-sugar metabolism) in Cellulophaga lytica DSM 7489.
